A KEGG organism pathway
Organism: Sinorhizobium terangae (Prokaryotes > Bacteria > Alphaproteobacteria > Sinorhizobium)
Genes are placed on KEGG's reference pathway by orthology. The organism may not use every step.

## Genes
  tolC (QA637_05775): outer membrane channel protein TolC [K12340]
  QA637_25120: HlyD family type I secretion periplasmic adaptor subunit [K11003]
  QA637_25115: peptidase domain-containing ABC transporter [K11004]
  secD (QA637_00975): protein translocase subunit SecD [K12257]
  secDF (QA637_05900): protein translocase subunit SecDF [K12257]
  secE (QA637_04880): preprotein translocase subunit SecE [K03073]
  secG (QA637_05410): preprotein translocase subunit SecG [K03075]
  secY (QA637_05050): preprotein translocase subunit SecY [K03076]
  yajC (QA637_05895): preprotein translocase subunit YajC [K03210]
  yidC (QA637_00430): membrane protein insertase YidC [K03217]
  secA (QA637_13335): preprotein translocase subunit SecA [K03070; EC 7.4.2.8]
  ftsY (QA637_16100): signal recognition particle-docking protein FtsY [K03110]
  secB (QA637_16730): protein-export chaperone SecB [K03071]
  ffh (QA637_16070): signal recognition particle protein [K03106; EC 3.6.5.4]
  QA637_05850: twin-arginine translocase TatA/TatE family subunit [K03116]
  tatB (QA637_05855): Sec-independent protein translocase protein TatB [K03117]
  tatC (QA637_05860): twin-arginine translocase subunit TatC [K03118]
  QA637_25635: lytic transglycosylase domain-containing protein [K03194]
  QA637_25630: TrbC/VirB2 family protein [K03197]
  QA637_25625: type IV secretion system protein VirB3 [K03198]
  virB5 (QA637_25615): P-type DNA transfer protein VirB5 [K03200]
  QA637_25600: hypothetical protein [K03202]
  virB9 (QA637_25590): P-type conjugative transfer protein VirB9 [K03204]
  QA637_25605: type IV secretion system protein [K03201]
  QA637_25595: virB8 family protein [K03203]
  virB10 (QA637_25585): type IV secretion system protein VirB10 [K03195]
  QA637_25620: VirB4 family type IV secretion system protein [K03199; EC 7.4.2.8]
  virB11 (QA637_25580): P-type DNA transfer ATPase VirB11 [K03196; EC 7.4.2.8]
  traG (QA637_30740): Ti-type conjugative transfer system protein TraG [K03205; EC 7.4.2.8]
  traG (QA637_25760): Ti-type conjugative transfer system protein TraG [K03205; EC 7.4.2.8]

This pathway is Bacterial secretion system - Sinorhizobium terangae.
KEGG pathway steg03070
Class: Environmental Information Processing > Membrane transport
